Carbohydrate-active enzymes of one genome, by CAZy family (locus or protein name [GenBank protein]).
Glycoside Hydrolases (GH) in 59 proteins; GlycosylTransferases (GT) in 28 proteins; Carbohydrate Esterases (CE) in 2 proteins; Carbohydrate-Binding Modules (CBM) in 8 proteins

GH2 (3): BLGA_06560 (LacZ) [BBV23245.1]; BLGA_14280 (fragment) [BBV24017.1]; BLGA_05540 (fragment) [BBV23143.1]
GH3 (4): BLGA_18940 [BBV24483.1]; BLGA_14390 (BglX) [BBV24028.1]; BLGA_06020 [BBV23191.1]; BLGA_18990 (fragment) [BBV24488.1]
GH5 (1): BLGA_14380 [BBV24027.1]
GH13 (10): BLGA_01060 (AglA) [BBV22695.1]; α-glucosidase 2 (Agl_2; BlAglA2; BLGA_19140) [BBV24503.1]; BLGA_01000 (SpL) [BBV22689.1]; BLGA_18620 [BBV24451.1]; α-glucosidase (Agl_1; BlAglA1; BLGA_18600) [BBV24449.1]; BLGA_01090 (fragment) [BBV22698.1]; BLGA_17310 [BBV24320.1]; BLGA_02350 (GlgE) [BBV22824.1]; BLGA_01100 (fragment) [BBV22699.1]; BLGA_07410 [BBV23330.1]
GH20 (1): BLGA_13290 [BBV23918.1]
GH25 (1): BLGA_12010 [BBV23790.1]
GH25+CBM50 (1): BLGA_16720 [BBV24261.1]
GH27 (1): BLGA_18200 [BBV24409.1]
GH30 (1): BLGA_14400 (fragment) [BBV24029.1]
GH30+CBM13 (1): BLGA_18380 [BBV24427.1]
GH31 (2): BLGA_01130 [BBV22702.1]; BLGA_13270 [BBV23916.1]
GH32 (1): BLGA_12760 (CscA) [BBV23865.1]
GH36 (3): BLGA_18610 (BlAga2) [BBV24450.1]; α-galactosidase I (Aga; BlAga1; BLGA_18750 ) [BBV24464.1]; α-galactosidase (GalA; BlAga3; BLGA_00330) [BBV22622.1]
GH39+CBMnc+CBMnc (1): 3-O-α-D-galactosyl-α-L-arabinofuranosidase (GAfase; BLGA_00340) [BBV22623.1]
GH42 (3): BLGA_03660 (BgaB) [BBV22955.1]; BLGA_04630 (BgA) [BBV23052.1]; BLGA_06600 (fragment) [BBV23249.1]
GH43 (4): BLGA_18470 [BBV24436.1]; BLGA_18460 [BBV24435.1]; BLGA_02010 [BBV22790.1]; BLGA_18370 [BBV24426.1]
GH43+GH43 (1): BLGA_18450 [BBV24434.1]
GH51 (4): BLGA_00960 (Abfa1) [BBV22685.1]; BLGA_04650 (Abfa2) [BBV23054.1]; BLGA_04950 [BBV23084.1]; BLGA_15970 (Abfa3) [BBV24186.1]
GH53 (1): BLGA_03690 (fragment) [BBV22958.1]
GH77 (2): BLGA_16350 (Malq1) [BBV24224.1]; BLGA_01080 (MalQ) [BBV22697.1]
GH101+CBM32 (1): BLGA_01640 [BBV22753.1]
GH112 (1): BLGA_15710 [BBV24160.1]
GH121 (1): BLGA_02000 [BBV22789.1]
GH127 (2): BLGA_01990 [BBV22788.1]; BLGA_18230 [BBV24412.1]
GH129 (1): BLGA_08250 [BBV23414.1]
GH136 (1): BLGA_14420 [BBV24031.1]
GH172 (1): BLGA_18660 [BBV24455.1]
GH184 (1): BLGA_07540 [BBV23343.1]
GHnc (1): BLGA_04000 [BBV22989.1]
GT2 (10): BLGA_15340 [BBV24123.1]; BLGA_13420 [BBV23931.1]; BLGA_18880 [BBV24477.1]; BLGA_03780 [BBV22967.1]; BLGA_18070 [BBV24396.1]; BLGA_03820 [BBV22971.1]; BLGA_00750 (fragment) [BBV22664.1]; BLGA_01830 [BBV22772.1]; BLGA_15320 [BBV24121.1]; BLGA_17930 [BBV24382.1]
GT2+GT2+GT4 (1): BLGA_18040 [BBV24393.1]
GT4 (4): BLGA_08270 (GlgA) [BBV23416.1]; BLGA_05300 [BBV23119.1]; BLGA_03800 (RfaG) [BBV22969.1]; BLGA_17940 [BBV24383.1]
GT28 (1): BLGA_12070 (MurG) [BBV23796.1]
GT35 (1): BLGA_00440 (GlgP) [BBV22633.1]
GT51 (2): BLGA_01450 [BBV22734.1]; BLGA_04110 [BBV23000.1]
GT111+GT8 (2): BLGA_17960 [BBV24385.1]; BLGA_18030 [BBV24392.1]
GT119 (2): BLGA_12080 (FstW) [BBV23797.1]; BLGA_00550 (RodA) [BBV22644.1]
GT122 (1): BLGA_03810 [BBV22970.1]
GTnc (1): BLGA_06260 [BBV23215.1]
CE9 (2): BLGA_19130 (Naga_2) (fragment) [BBV24502.1]; BLGA_11260 (Naga_1) [BBV23715.1]
CBM48+GH13 (3): BLGA_06510 (GlgX) [BBV23240.1]; BLGA_16320 [BBV24221.1]; BLGA_06340 (GlgB) [BBV23223.1]
CBM50 (1): BLGA_12200 [BBV23809.1]

Together, these records describe Bifidobacterium longum subsp. longum JCM 7052.